purine deoxyribonucleosides salvage

Organism: Phyllostachys edulis
Source: MosobambooCyc enzyme list, placed on PMN pathways by enzyme name (computationally predicted pathway/genome database)

Reaction steps:
1. 2'-deoxyadenosine + ATP => H+ + dAMP + ADP (EC 2.7.1.74, 2.7.1.76, 2.7.1.145; DEOXYADENOSINE-KINASE-RXN)
   enzyme: 2'-deoxyadenosine kinase, encoded by PH02Gene15036, PH02Gene41499, PH02Gene24155, PH02Gene13964, PH02Gene27842
2. ATP + dAMP => ADP + dADP (EC 2.7.4.13, 2.7.4.11; DEOXYADENYLATE-KINASE-RXN)
   no enzyme is linked to this step in the database
3. ATP + dADP => ADP + dATP (EC 2.7.4.6; DADPKIN-RXN)
   no enzyme is linked to this step in the database
4. 2'-deoxyguanosine + ATP => H+ + dGMP + ADP (EC 2.7.1.74, 2.7.1.113, 2.7.1.145; DEOXYGUANOSINE-KINASE-RXN)
   enzyme: 2'-deoxyguanosine kinase, encoded by PH02Gene15036, PH02Gene41499, PH02Gene24155, PH02Gene13964, PH02Gene27842
5. ATP + dGMP <=> ADP + dGDP (EC 2.7.4.13, 2.7.4.12; GMKALT-RXN)
   no enzyme is linked to this step in the database
6. ATP + dGDP => ADP + dGTP (EC 2.7.4.6; DGDPKIN-RXN)
   no enzyme is linked to this step in the database

Genes (5): PH02Gene15036, PH02Gene41499, PH02Gene24155, PH02Gene13964, PH02Gene27842

Identifier: PWY-7224
Pathway class: Metabolic Clusters; Purine Nucleotide Salvage
Evidence in the reference record: experimental

Summary (from the reference record of this pathway):
General Background Deoxyribonucleotides are synthesised de novo at the diphosphate level through reduction of the 2’-hydroxyl group of the corresponding ribonucleotides (see adenosine deoxyribonucleotides de novo biosynthesis II and guanosine deoxyribonucleotides de novo biosynthesis II). This reduction is mediated by the key enzyme ribonucleoside-diphosphate reductase. The de novo synthesis of ribonucleotides is very expensive, and organisms have adapted to salvage potential precursors from their environment. Since nucleotides can not be imported into the cell due to the negative charge of the phosphate groups, salvage is limited to free bases and nucleosides. Salvage is very important for many types of organisms and cells. It has been shown that in quiescent or terminally differentiated mammalian cells, resting in the G0 phase, ribonucleotide reductase is not produced due to a block during transcription and the cells rely on salvage for deoxyribonucleotides for DNA repair [PMID 3044582, 1696835]. Similarly, the salvage pathway is the sole provider of deoxyribonucleotides to be used in DNA repair or mitochondrial DNA replication in G1 cells. The deoxyribonucleosides enter through the cell membrane by facilitated diffusion via a low affinity, high capacity, non-concentrative nucleoside carrier protein with a wide specificity, possessed by almost all animal cells [PMID 3048401]. The next step in the salvage pathway is the phosphorylation of the nucleosides to monophosphates. Once phosphorylation occurs, the nucleotides are trapped intracellularly due to their negative charge. About This Pathway The salvage of purine deoxynucleosides to deoxynucleotides is common, but not universal. For example, the yeast Saccharomyces cerevisiae does not have the enzymes that phosphorylate purine deoxynucleosides to deoxynucleoside monophopsphates, and thus is not able to utilize this salvage pathway. Mammalian cells contain four principal nucleoside kinase salvage enzymes, namely deoxycytidine kinase (DCK, EC 2.7.1.74), thymidine kinases 1 and 2 (TK1 and TK2, EC 2.7.1.21), and deoxyguanosine kinase (DGUOK, EC 2.7.1.113). In addition, adenosine kinase (ADK, EC 2.7.1.20) should also be considered a deoxyribonucleoside salvage enzyme, because it is can phosphorylate 2'-deoxyadenosine, although with much lower efficiency that the other enzymes [PMID 7494863]. The phosphorylation of purine deoxyribonucleosides in mammalian cells is mediated predominantly by two of these enzymes, the cytosolic deoxycytidine kinase (DCK) and the mitochondrial deoxyguanosine kinase (DGUOK). The mitochondrial deoxyguanosine kinase is responsible for phosphorylation of purine deoxyribonucleosides in the mitochondrial matrix. It phosphorylate 2'-deoxyguanosine and 2'-deoxyinosine with high affinity (Km < 25 μM) and 2'-deoxyadenosine with lower affinity (Km > 60 μM) [PMID 6295492]. Despite of its name, deoxycytidine kinase catalyzes the phosphorylation of not only 2'-deoxycytidine but also 2'-deoxyadenosine and 2'-deoxyguanosine [PMID 3030413, 7494863]. The enzyme can utilize either ATP or UTP as phosphoryl donors, and based on comparison of in vitro kinetic data of cytarabine phosphorylation by both compounds it has been suggested that UTP is the in vivo relevant donor [PMID 2021937, 1406603]. While there do not appear to exist dedicated enzymes that catalyze the phosphorylation of deoxyribonucleoside 5'-monophosphates to the diphosphate form, the enzymes that catalyze the phosphorylation of ribonucleoside monophosphates, namely adenylate kinase (EC 2.7.4.3) and guanylate kinase (EC 2.7.4.8), appear to also catalyze the reaction with the deoxynucleotides in all species studied so far [PMID 11008000]. Once the diphosphate forms are generated, they are phosphorylated to the triphosphate forms by the broad-substrate range nucleoside-diphosphate kinase (EC 2.7.4.6) [PMID 1659321, 12009894].
